M569_02179 targets (part 2 of 2)
Genlisea aurea, PlantRegMap

Method: promoter scan with the factor's binding motif, no further support

Genes with the motif in their promoter, continued:
M569_08949, M569_08952, M569_08970, M569_08971, M569_08976, M569_08979, M569_08991, M569_08997, M569_09000, M569_09001, M569_09009, M569_09011, M569_09013, M569_09019, M569_09021, M569_09040, M569_09043, M569_09045, M569_09051, M569_09053, M569_09057, M569_09058, M569_09063, M569_09065, M569_09068,
M569_09071, M569_09074, M569_09082, M569_09085, M569_09086, M569_09097, M569_09128, M569_09130, M569_09135, M569_09137, M569_09138, M569_09144, M569_09145, M569_09146, M569_09150, M569_09151, M569_09152, M569_09154, M569_09156, M569_09160, M569_09161, M569_09167, M569_09170, M569_09174, M569_09203,
M569_09204, M569_09207, M569_09218, M569_09219, M569_09223, M569_09226, M569_09236, M569_09237, M569_09240, M569_09250, M569_09259, M569_09266, M569_09268, M569_09274, M569_09275, M569_09280, M569_09282, M569_09287, M569_09290, M569_09300, M569_09302, M569_09311, M569_09312, M569_09316, M569_09320,
M569_09323, M569_09324, M569_09325, M569_09341, M569_09344, M569_09352, M569_09355, M569_09356, M569_09358, M569_09360, M569_09372, M569_09374, M569_09376, M569_09377, M569_09385, M569_09388, M569_09392, M569_09394, M569_09403, M569_09411, M569_09413, M569_09418, M569_09419, M569_09423, M569_09438,
M569_09439, M569_09441, M569_09460, M569_09462, M569_09469, M569_09477, M569_09484, M569_09496, M569_09506, M569_09507, M569_09518, M569_09521, M569_09527, M569_09532, M569_09533, M569_09541, M569_09552, M569_09554, M569_09568, M569_09571, M569_09579, M569_09583, M569_09595, M569_09596, M569_09606,
M569_09611, M569_09612, M569_09613, M569_09631, M569_09634, M569_09635, M569_09636, M569_09645, M569_09649, M569_09651, M569_09653, M569_09678, M569_09679, M569_09693, M569_09695, M569_09702, M569_09705, M569_09721, M569_09724, M569_09737, M569_09738, M569_09739, M569_09740, M569_09741, M569_09742,
M569_09743, M569_09747, M569_09753, M569_09758, M569_09760, M569_09770, M569_09774, M569_09777, M569_09791, M569_09793, M569_09795, M569_09799, M569_09804, M569_09809, M569_09811, M569_09819, M569_09832, M569_09833, M569_09834, M569_09849, M569_09850, M569_09851, M569_09864, M569_09868, M569_09869,
M569_09872, M569_09876, M569_09880, M569_09886, M569_09887, M569_09901, M569_09910, M569_09915, M569_09919, M569_09920, M569_09921, M569_09928, M569_09936, M569_09937, M569_09943, M569_09945, M569_09951, M569_09956, M569_09963, M569_09966, M569_09975, M569_09978, M569_09985, M569_09990, M569_09993,
M569_09998, M569_09999, M569_10001, M569_10008, M569_10013, M569_10014, M569_10016, M569_10021, M569_10023, M569_10024, M569_10026, M569_10032, M569_10034, M569_10035, M569_10042, M569_10046, M569_10049, M569_10063, M569_10066, M569_10078, M569_10085, M569_10102, M569_10104, M569_10110, M569_10115,
M569_10116, M569_10118, M569_10121, M569_10122, M569_10127, M569_10130, M569_10137, M569_10145, M569_10150, M569_10151, M569_10153, M569_10155, M569_10159, M569_10162, M569_10172, M569_10173, M569_10175, M569_10181, M569_10191, M569_10195, M569_10203, M569_10204, M569_10210, M569_10212, M569_10213,
M569_10216, M569_10225, M569_10231, M569_10233, M569_10235, M569_10236, M569_10238, M569_10240, M569_10242, M569_10253, M569_10255, M569_10261, M569_10264, M569_10266, M569_10271, M569_10273, M569_10274, M569_10275, M569_10285, M569_10313, M569_10318, M569_10323, M569_10325, M569_10331, M569_10337,
M569_10352, M569_10357, M569_10358, M569_10363, M569_10364, M569_10366, M569_10384, M569_10389, M569_10403, M569_10404, M569_10408, M569_10413, M569_10415, M569_10421, M569_10422, M569_10429, M569_10439, M569_10442, M569_10444, M569_10446, M569_10447, M569_10456, M569_10479, M569_10481, M569_10483,
M569_10488, M569_10489, M569_10498, M569_10504, M569_10511, M569_10516, M569_10517, M569_10550, M569_10551, M569_10553, M569_10557, M569_10561, M569_10564, M569_10569, M569_10581, M569_10583, M569_10584, M569_10587, M569_10592, M569_10599, M569_10606, M569_10608, M569_10612, M569_10613, M569_10615,
M569_10616, M569_10619, M569_10642, M569_10646, M569_10653, M569_10654, M569_10655, M569_10661, M569_10662, M569_10674, M569_10676, M569_10687, M569_10693, M569_10694, M569_10716, M569_10720, M569_10737, M569_10745, M569_10754, M569_10758, M569_10772, M569_10773, M569_10775, M569_10779, M569_10781,
M569_10791, M569_10792, M569_10803, M569_10804, M569_10805, M569_10815, M569_10823, M569_10829, M569_10844, M569_10845, M569_10850, M569_10854, M569_10855, M569_10860, M569_10863, M569_10864, M569_10865, M569_10878, M569_10881, M569_10883, M569_10884, M569_10890, M569_10892, M569_10907, M569_10911,
M569_10917, M569_10918, M569_10921, M569_10923, M569_10925, M569_10941, M569_10944, M569_10945, M569_10952, M569_10953, M569_10962, M569_10976, M569_10989, M569_10990, M569_11000, M569_11015, M569_11019, M569_11021, M569_11022, M569_11025, M569_11029, M569_11037, M569_11048, M569_11056, M569_11058,
M569_11061, M569_11062, M569_11072, M569_11081, M569_11092, M569_11094, M569_11109, M569_11110, M569_11116, M569_11118, M569_11122, M569_11130, M569_11132, M569_11134, M569_11135, M569_11137, M569_11138, M569_11139, M569_11140, M569_11148, M569_11153, M569_11158, M569_11160, M569_11164, M569_11173,
M569_11176, M569_11177, M569_11192, M569_11193, M569_11194, M569_11197, M569_11208, M569_11210, M569_11222, M569_11228, M569_11241, M569_11246, M569_11247, M569_11251, M569_11274, M569_11281, M569_11285, M569_11287, M569_11290, M569_11293, M569_11295, M569_11300, M569_11311, M569_11312, M569_11315,
M569_11320, M569_11333, M569_11341, M569_11352, M569_11380, M569_11383, M569_11385, M569_11407, M569_11409, M569_11413, M569_11414, M569_11415, M569_11416, M569_11418, M569_11421, M569_11422, M569_11424, M569_11426, M569_11434, M569_11435, M569_11440, M569_11444, M569_11445, M569_11472, M569_11478,
M569_11479, M569_11480, M569_11492, M569_11509, M569_11512, M569_11521, M569_11524, M569_11534, M569_11548, M569_11564, M569_11565, M569_11573, M569_11575, M569_11576, M569_11578, M569_11581, M569_11587, M569_11605, M569_11609, M569_11615, M569_11619, M569_11631, M569_11632, M569_11634, M569_11636,
M569_11637, M569_11638, M569_11647, M569_11649, M569_11653, M569_11663, M569_11664, M569_11667, M569_11671, M569_11673, M569_11691, M569_11692, M569_11694, M569_11700, M569_11702, M569_11717, M569_11719, M569_11720, M569_11733, M569_11736, M569_11744, M569_11745, M569_11746, M569_11748, M569_11753,
M569_11755, M569_11756, M569_11759, M569_11763, M569_11765, M569_11769, M569_11783, M569_11789, M569_11793, M569_11798, M569_11807, M569_11809, M569_11811, M569_11813, M569_11814, M569_11817, M569_11827, M569_11836, M569_11838, M569_11840, M569_11842, M569_11851, M569_11861, M569_11865, M569_11870,
M569_11871, M569_11873, M569_11885, M569_11886, M569_11887, M569_11909, M569_11917, M569_11918, M569_11930, M569_11931, M569_11946, M569_11958, M569_11966, M569_11974, M569_11976, M569_11977, M569_11982, M569_11986, M569_11994, M569_11995, M569_12003, M569_12005, M569_12011, M569_12014, M569_12062,
M569_12067, M569_12068, M569_12084, M569_12091, M569_12095, M569_12101, M569_12102, M569_12105, M569_12106, M569_12111, M569_12114, M569_12139, M569_12140, M569_12147, M569_12149, M569_12153, M569_12155, M569_12157, M569_12163, M569_12171, M569_12173, M569_12174, M569_12182, M569_12183, M569_12185,
M569_12196, M569_12202, M569_12204, M569_12205, M569_12214, M569_12225, M569_12227, M569_12233, M569_12234, M569_12235, M569_12236, M569_12237, M569_12246, M569_12272, M569_12281, M569_12282, M569_12283, M569_12284, M569_12286, M569_12287, M569_12290, M569_12291, M569_12299, M569_12300, M569_12302,
M569_12306, M569_12307, M569_12308, M569_12309, M569_12319, M569_12323, M569_12337, M569_12366, M569_12386, M569_12387, M569_12389, M569_12390, M569_12395, M569_12399, M569_12405, M569_12421, M569_12431, M569_12433, M569_12437, M569_12443, M569_12444, M569_12447, M569_12448, M569_12449, M569_12450,
M569_12455, M569_12457, M569_12463, M569_12464, M569_12465, M569_12468, M569_12469, M569_12470, M569_12482, M569_12488, M569_12494, M569_12495, M569_12497, M569_12498, M569_12501, M569_12507, M569_12523, M569_12532, M569_12537, M569_12538, M569_12540, M569_12550, M569_12565, M569_12575, M569_12578,
M569_12592, M569_12601, M569_12609, M569_12615, M569_12616, M569_12617, M569_12620, M569_12621, M569_12629, M569_12640, M569_12660, M569_12663, M569_12666, M569_12674, M569_12675, M569_12676, M569_12682, M569_12687, M569_12693, M569_12697, M569_12702, M569_12704, M569_12708, M569_12720, M569_12721,
M569_12722, M569_12724, M569_12732, M569_12735, M569_12744, M569_12748, M569_12749, M569_12750, M569_12756, M569_12759, M569_12762, M569_12770, M569_12771, M569_12774, M569_12776, M569_12781, M569_12782, M569_12787, M569_12801, M569_12810, M569_12822, M569_12834, M569_12837, M569_12851, M569_12858,
M569_12860, M569_12862, M569_12876, M569_12880, M569_12888, M569_12896, M569_12901, M569_12915, M569_12917, M569_12919, M569_12930, M569_12931, M569_12934, M569_12935, M569_12953, M569_12956, M569_12962, M569_12963, M569_12970, M569_12986, M569_12990, M569_12991, M569_12992, M569_12993, M569_13006,
M569_13010, M569_13017, M569_13023, M569_13037, M569_13038, M569_13039, M569_13043, M569_13045, M569_13047, M569_13065, M569_13067, M569_13078, M569_13081, M569_13082, M569_13084, M569_13085, M569_13089, M569_13094, M569_13099, M569_13104, M569_13106, M569_13107, M569_13117, M569_13122, M569_13131,
M569_13133, M569_13134, M569_13135, M569_13140, M569_13141, M569_13143, M569_13146, M569_13154, M569_13159, M569_13160, M569_13171, M569_13176, M569_13181, M569_13185, M569_13198, M569_13202, M569_13205, M569_13210, M569_13218, M569_13224, M569_13225, M569_13236, M569_13239, M569_13252, M569_13259,
M569_13263, M569_13265, M569_13276, M569_13285, M569_13288, M569_13292, M569_13300, M569_13310, M569_13318, M569_13345, M569_13348, M569_13350, M569_13355, M569_13370, M569_13376, M569_13384, M569_13386, M569_13387, M569_13390, M569_13397, M569_13403, M569_13408, M569_13415, M569_13416, M569_13423,
M569_13436, M569_13441, M569_13447, M569_13461, M569_13464, M569_13469, M569_13470, M569_13475, M569_13479, M569_13483, M569_13493, M569_13495, M569_13498, M569_13510, M569_13524, M569_13525, M569_13534, M569_13536, M569_13542, M569_13548, M569_13564, M569_13566, M569_13570, M569_13572, M569_13584,
M569_13585, M569_13588, M569_13590, M569_13591, M569_13594, M569_13599, M569_13611, M569_13615, M569_13616, M569_13617, M569_13629, M569_13638, M569_13640, M569_13644, M569_13646, M569_13650, M569_13652, M569_13658, M569_13682, M569_13683, M569_13691, M569_13701, M569_13703, M569_13717, M569_13727,
M569_13729, M569_13749, M569_13750, M569_13764, M569_13790, M569_13793, M569_13801, M569_13811, M569_13812, M569_13813, M569_13823, M569_13828, M569_13835, M569_13840, M569_13842, M569_13843, M569_13848, M569_13856, M569_13857, M569_13859, M569_13861, M569_13866, M569_13867, M569_13875, M569_13882,
M569_13891, M569_13896, M569_13902, M569_13921, M569_13922, M569_13930, M569_13943, M569_13949, M569_13960, M569_13961, M569_13971, M569_13989, M569_13990, M569_13991, M569_13992, M569_13993, M569_13994, M569_13995, M569_13996, M569_14001, M569_14005, M569_14006, M569_14008, M569_14012, M569_14016,
M569_14017, M569_14018, M569_14020, M569_14024, M569_14026, M569_14028, M569_14031, M569_14047, M569_14063, M569_14066, M569_14075, M569_14077, M569_14093, M569_14094, M569_14107, M569_14123, M569_14124, M569_14125, M569_14133, M569_14139, M569_14151, M569_14161, M569_14162, M569_14170, M569_14172,
M569_14178, M569_14179, M569_14186, M569_14200, M569_14202, M569_14212, M569_14219, M569_14220, M569_14224, M569_14225, M569_14227, M569_14231, M569_14232, M569_14234, M569_14244, M569_14246, M569_14247, M569_14263, M569_14264, M569_14271, M569_14286, M569_14287, M569_14288, M569_14290, M569_14295,
M569_14304, M569_14314, M569_14322, M569_14323, M569_14327, M569_14328, M569_14330, M569_14340, M569_14353, M569_14357, M569_14365, M569_14366, M569_14367, M569_14372, M569_14376, M569_14382, M569_14389, M569_14396, M569_14397, M569_14401, M569_14403, M569_14410, M569_14415, M569_14420, M569_14430,
M569_14431, M569_14432, M569_14442, M569_14445, M569_14460, M569_14461, M569_14462, M569_14469, M569_14472, M569_14479, M569_14482, M569_14492, M569_14505, M569_14510, M569_14511, M569_14512, M569_14515, M569_14519, M569_14524, M569_14533, M569_14539, M569_14540, M569_14541, M569_14546, M569_14548,
M569_14555, M569_14561, M569_14562, M569_14568, M569_14576, M569_14586, M569_14592, M569_14595, M569_14596, M569_14598, M569_14599, M569_14612, M569_14625, M569_14631, M569_14637, M569_14649, M569_14674, M569_14693, M569_14706, M569_14716, M569_14717, M569_14722, M569_14728, M569_14732, M569_14735,
M569_14742, M569_14744, M569_14754, M569_14768, M569_14770, M569_14773, M569_14781, M569_14789, M569_14793, M569_14804, M569_14805, M569_14814, M569_14815, M569_14817, M569_14819, M569_14823, M569_14824, M569_14827, M569_14828, M569_14834, M569_14846, M569_14864, M569_14870, M569_14873, M569_14874,
M569_14875, M569_14882, M569_14883, M569_14884, M569_14886, M569_14891, M569_14892, M569_14897, M569_14899, M569_14908, M569_14910, M569_14913, M569_14915, M569_14918, M569_14925, M569_14926, M569_14927, M569_14928, M569_14936, M569_14951, M569_14952, M569_14953, M569_14961, M569_14985, M569_14986,
M569_14988, M569_14996, M569_14998, M569_15010, M569_15016, M569_15020, M569_15021, M569_15024, M569_15033, M569_15039, M569_15041, M569_15054, M569_15060, M569_15068, M569_15070, M569_15072, M569_15073, M569_15074, M569_15077, M569_15081, M569_15084, M569_15091, M569_15092, M569_15101, M569_15106,
M569_15112, M569_15118, M569_15119, M569_15120, M569_15131, M569_15144, M569_15149, M569_15155, M569_15159, M569_15165, M569_15171, M569_15181, M569_15199, M569_15201, M569_15202, M569_15210, M569_15211, M569_15213, M569_15215, M569_15220, M569_15233, M569_15244, M569_15248, M569_15251, M569_15252,
M569_15260, M569_15261, M569_15263, M569_15264, M569_15292, M569_15294, M569_15302, M569_15311, M569_15325, M569_15326, M569_15336, M569_15339, M569_15342, M569_15348, M569_15358, M569_15367, M569_15368, M569_15396, M569_15398, M569_15401, M569_15422, M569_15427, M569_15430, M569_15432, M569_15435,
M569_15449, M569_15453, M569_15457, M569_15458, M569_15461, M569_15471, M569_15482, M569_15488, M569_15493, M569_15508, M569_15516, M569_15521, M569_15522, M569_15523, M569_15537, M569_15547, M569_15551, M569_15559, M569_15572, M569_15576, M569_15577, M569_15582, M569_15587, M569_15588, M569_15607,
M569_15610, M569_15612, M569_15616, M569_15619, M569_15623, M569_15626, M569_15627, M569_15639, M569_15640, M569_15646, M569_15650, M569_15657, M569_15664, M569_15671, M569_15675, M569_15680, M569_15688, M569_15690, M569_15693, M569_15695, M569_15698, M569_15703, M569_15706, M569_15708, M569_15725,
M569_15730, M569_15731, M569_15739, M569_15744, M569_15745, M569_15759, M569_15768, M569_15777, M569_15779, M569_15783, M569_15784, M569_15792, M569_15794, M569_15798, M569_15801, M569_15811, M569_15824, M569_15833, M569_15857, M569_15862, M569_15863, M569_15876, M569_15878, M569_15888, M569_15893,
M569_15900, M569_15905, M569_15928, M569_15931, M569_15937, M569_15942, M569_15955, M569_15972, M569_15983, M569_15990, M569_15991, M569_15996, M569_16005, M569_16034, M569_16044, M569_16045, M569_16046, M569_16049, M569_16050, M569_16051, M569_16060, M569_16061, M569_16065, M569_16068, M569_16078,
M569_16084, M569_16086, M569_16089, M569_16090, M569_16091, M569_16097, M569_16098, M569_16099, M569_16106, M569_16108, M569_16114, M569_16116, M569_16123, M569_16128, M569_16130, M569_16137, M569_16144, M569_16151, M569_16160, M569_16161, M569_16169, M569_16176, M569_16193, M569_16196, M569_16200,
M569_16206, M569_16207, M569_16214, M569_16228, M569_16236, M569_16246, M569_16250, M569_16282, M569_16293, M569_16301, M569_16322, M569_16330, M569_16332, M569_16333, M569_16339, M569_16343, M569_16348, M569_16351, M569_16357, M569_16365, M569_16368, M569_16371, M569_16373, M569_16374, M569_16391,
M569_16394, M569_16398, M569_16402, M569_16406, M569_16411, M569_16429, M569_16438, M569_16440, M569_16452, M569_16457, M569_16458, M569_16474, M569_16495, M569_16496, M569_16510, M569_16511, M569_16512, M569_16519, M569_16521, M569_16549, M569_16555, M569_16556, M569_16558, M569_16559, M569_16563,
M569_16570, M569_16577, M569_16579, M569_16586, M569_16593, M569_16594, M569_16600, M569_16615, M569_16622, M569_16625, M569_16633, M569_16638, M569_16640, M569_16644, M569_16652, M569_16693, M569_16698, M569_16702, M569_16709, M569_16712, M569_16735, M569_16740, M569_16752, M569_16754, M569_16755,
M569_16757, M569_16758, M569_16774, M569_16776, M569_16783, M569_16784, M569_16789, M569_16805, M569_16827, M569_16839, M569_16842, M569_16846, M569_16847, M569_16848, M569_16856, M569_16857, M569_16864, M569_16866, M569_16868, M569_16869, M569_16874, M569_16881, M569_16882, M569_16883, M569_16884,
M569_16886, M569_16887, M569_16906, M569_16924, M569_16930, M569_16946, M569_16959, M569_16965, M569_16966, M569_16971, M569_16980, M569_16981, M569_16985, M569_16987, M569_16988, M569_16989, M569_16995, M569_17004, M569_17006, M569_17007, M569_17015, M569_17026, M569_17027, M569_17048, M569_17053,
M569_17058, M569_17060, M569_17071, M569_17072, M569_17073, M569_17078, M569_17079, M569_17081, M569_17082, M569_17084, M569_17090, M569_17095, M569_17096, M569_17105, M569_17110, M569_17130, M569_17138, M569_17147, M569_17153, M569_17171, M569_17172, M569_17184, M569_17186, M569_17199, M569_17221,
M569_17223, M569_17227, M569_17240, M569_17246, M569_17250, M569_17252, M569_17255, M569_17259, M569_17260, M569_17261, M569_17268, M569_17271, M569_17272, M569_17279, M569_17295, M569_17296, M569_17301, M569_17311, M569_17314, M569_17318, M569_17319, M569_17320, M569_17348, M569_17353, M569_17362,
M569_17363, M569_17372, M569_17373, M569_17377, M569_17381, M569_17385, M569_17386, M569_17393, M569_17397, M569_17410, M569_17415, M569_17416, M569_17424, M569_17425, M569_17434, M569_17440, M569_17442, M569_17448, M569_17455, M569_17458, M569_17462, M569_17472, M569_17474, M569_17484, M569_17485,
M569_17505, M569_17510, M569_17513, M569_17521, M569_17527, M569_17533, M569_17536, M569_17537, M569_17542, M569_17555, M569_17559, M569_17580, M569_17582, M569_17592, M569_17594, M569_17598, M569_17608, M569_17610, M569_17616, M569_17617, M569_17619, M569_17623, M569_17635, M569_17655, M569_17662,
M569_17687, M569_17696, M569_17700, M569_17701, M569_17712
